Lipid IV(A) biosynthesis in Ideonella livida

Class: Glycolipid biosynthesis. Proteins placed by automatic annotation (unreviewed entries).

Sub-pathway: lipid IV(A) from (3R)-3-hydroxytetradecanoyl-[acyl-carrier-protein] and UDP-N-acetyl-alpha-D-glucosamine
Step 1 of 6: acyl-[acyl-carrier-protein]--UDP-N-acetylglucosamine O-acyltransferase (EC 2.3.1.129). Genes: lpxA (G3A44_05640, A0A7C9THK0)
  a (3R)-hydroxyacyl-[ACP] + UDP-N-acetyl-alpha-D-glucosamine = a UDP-3-O-[(3R)-3-hydroxyacyl]-N-acetyl-alpha-D-glucosamine + holo-[ACP] [RHEA:67812]
Step 2 of 6: UDP-3-O-acyl-N-acetylglucosamine deacetylase (EC 3.5.1.108). Genes: lpxC (G3A44_13970, A0A7C9PIU0)
  a UDP-3-O-[(3R)-3-hydroxyacyl]-N-acetyl-alpha-D-glucosamine + H2O = a UDP-3-O-[(3R)-3-hydroxyacyl]-alpha-D-glucosamine + acetate [RHEA:67816]
Step 4 of 6: UDP-2,3-diacylglucosamine diphosphatase (EC 3.6.1.54). Genes: lpxH (G3A44_05445, A0A7C9THP5)
  UDP-2-N,3-O-bis[(3R)-3-hydroxytetradecanoyl]-alpha-D-glucosamine + H2O = 2-N,3-O-bis[(3R)-3-hydroxytetradecanoyl]-alpha-D-glucosaminyl 1-phosphate + UMP + 2 H(+) [RHEA:25213]
Step 6 of 6: tetraacyldisaccharide 4'-kinase (EC 2.7.1.130). Genes: lpxK (G3A44_05145, A0A7C9TIP4)
  a lipid A disaccharide + ATP = a lipid IVA + ADP + H(+) [RHEA:67840]
